Fatty acid biosynthesis in Texcoconibacillus texcoconensis

Class: Lipid metabolism. Proteins placed by automatic annotation (unreviewed entries).

Member: beta-ketoacyl-[acyl-carrier-protein] synthase III (EC 2.3.1.180); branched-chain beta-ketoacyl-[acyl-carrier-protein] synthase (EC 2.3.1.300). Genes: fabH (HNQ41_003050, A0A840QU89)
  malonyl-[ACP] + acetyl-CoA + H(+) = 3-oxobutanoyl-[ACP] + CO2 + CoA [RHEA:12080]
  2-methylpropanoyl-CoA + malonyl-[ACP] + H(+) = 4-methyl-3-oxopentanoyl-[ACP] + CO2 + CoA [RHEA:42268]
  butanoyl-CoA + malonyl-[ACP] + H(+) = 3-oxohexanoyl-[ACP] + CO2 + CoA [RHEA:42248]
  3-methylbutanoyl-CoA + malonyl-[ACP] + H(+) = 5-methyl-3-oxohexanoyl-[ACP] + CO2 + CoA [RHEA:42272]
  hexanoyl-CoA + malonyl-[ACP] + H(+) = 3-oxooctanoyl-[ACP] + CO2 + CoA [RHEA:42256]
  propanoyl-CoA + malonyl-[ACP] + H(+) = 3-oxopentanoyl-[ACP] + CO2 + CoA [RHEA:42244]
  (2S)-2-methylbutanoyl-CoA + malonyl-[ACP] + H(+) = (4S)-4-methyl-3-oxohexanoyl-[ACP] + CO2 + CoA [RHEA:42276]
  pentanoyl-CoA + malonyl-[ACP] + H(+) = 3-oxoheptanoyl-[ACP] + CO2 + CoA [RHEA:42252]
  heptanoyl-CoA + malonyl-[ACP] + H(+) = 3-oxononanoyl-[ACP] + CO2 + CoA [RHEA:42260]
Member: 3-oxoacyl-[acyl-carrier-protein] reductase (EC 1.1.1.100). Genes: HNQ41_000252 (A0A840QL68)
  a (3R)-hydroxyacyl-[ACP] + NADP(+) = a 3-oxoacyl-[ACP] + NADPH + H(+) [RHEA:17397]
Member: beta-ketoacyl-[acyl-carrier-protein] synthase I (EC 2.3.1.41); beta-ketoacyl-[acyl-carrier-protein] synthase II (EC 2.3.1.179). Genes: HNQ41_003051 (A0A840QU59)
  a fatty acyl-[ACP] + malonyl-[ACP] + H(+) = a 3-oxoacyl-[ACP] + holo-[ACP] + CO2 [RHEA:22836]
  (9Z)-hexadecenoyl-[ACP] + malonyl-[ACP] + H(+) = 3-oxo-(11Z)-octadecenoyl-[ACP] + holo-[ACP] + CO2 [RHEA:55040]
Other members. Genes: acpP (HNQ41_000251, A0A840QL75), HNQ41_001236 (A0A840QP16)
